Pathway: Mucin type O-glycan biosynthesis - Zalophus californianus (California sea lion)
KEGG pathway zca00512
Organism: Zalophus californianus (California sea lion) (Eukaryotes > Animals > Mammals > Carnivora)
The steps and any description are KEGG's general ones. This genome's genes are matched to them by orthology.
Class: Metabolism > Glycan biosynthesis and metabolism

O-glycans are a class of glycans that modify serine or threonine residues of proteins. Biosynthesis of O-glycans starts from the transfer of N-acetylgalactosamine (GalNAc) to serine or threonine. The first GalNAc may be extended with sugars including galactose, N-acetylglucosamine, fucose, or sialic acid, but not mannose, glucose, or xylose. Depending on the sugars added, there are four common O-glycan core structures, cores 1 through 4, and an additional four, cores 5 though 8. Mucins are highly O-glycosylated glycoproteins ubiquitous in mucous secretions on cell surfaces and in body fluids. Mucin O-glycans can be branched, and many sugars or groups of sugars are antigenic. Important modifications of mucin O-glycans include O-acetylation of sialic acid and O-sulfation of galactose and N-acetylglucosamine.

## O-glycan biosynthesis, mucin type core (module M00056, complete in this genome)
1) [Protein]-L-serine + UDP-N-acetyl-D-galactosamine => Tn antigen. UDP-N-acetyl-D-galactosamine + [Protein]-L-serine <=> UDP + Tn antigen (R05907, EC 2.4.1.41). Catalysed by polypeptide N-acetylgalactosaminyltransferase: GALNT16 (113909551), GALNTL5 (113911512), GALNT11 (113911850), GALNT1 (113912455), GALNT9 (113913000), GALNT18 (113914879), GALNT15 (113918457), GALNT5 (113920543), GALNT3 (113920609), GALNT13 (113920646), GALNT6 (113921655), 113921996, GALNT8 (113922262), GALNT2 (113923366), GALNT7 (113924859), GALNTL6 (113925704), GALNT10 (113929079), GALNT17 (113933503), GALNT12 (113934146), GALNT14 (113937575).
2) Tn antigen => Thomsen-Friedenreich antigen. UDP-D-galactose + Tn antigen <=> UDP + Thomsen-Friedenreich antigen (R05908, EC 2.4.1.122). Catalysed by glycoprotein-N-acetylgalactosamine 3-beta-galactosyltransferase: C1GALT1 (113911153); C1GALT1-specific chaperone 1: C1GALT1C1 (113930707), C1GALT1C1L (113937432).
3) Thomsen-Friedenreich antigen => (Gal)1 (GalNAc)1 (GlcNAc)1 (Ser/Thr)1. UDP-N-acetyl-D-glucosamine + Thomsen-Friedenreich antigen <=> UDP + G00025 (R05912, EC 2.4.1.102). Catalysed by beta-1,3-galactosyl-O-glycosyl-glycoprotein beta-1,6-N-acetylglucosaminyltransferase: GCNT1 (113935061); N-acetylglucosaminyltransferase 3, mucin type: GCNT3 (113908803); beta-1,6-N-acetylglucosaminyltransferase 4: GCNT4 (113929754).
4) From the product of step 1: Tn antigen => (GalNAc)1 (GlcNAc)1 (Ser/Thr)1. UDP-N-acetyl-D-glucosamine + Tn antigen <=> UDP + G00028 (R05909, EC 2.4.1.147). Catalysed by acetylgalactosaminyl-O-glycosyl-glycoprotein beta-1,3-N-acetylglucosaminyltransferase: B3GNT6 (113915359).
5) (GalNAc)1 (GlcNAc)1 (Ser/Thr)1 => (GalNAc)1 (GlcNAc)2 (Ser/Thr)1. UDP-N-acetyl-D-glucosamine + G00028 <=> UDP + G00029 (R05915, EC 2.4.1.148). Catalysed by N-acetylglucosaminyltransferase 3, mucin type: GCNT3.
6) From the product of step 1: Tn antigen => (GalNAc)1 (GlcNAc)1 (Ser/Thr)1. UDP-N-acetyl-D-glucosamine + Tn antigen <=> UDP + G00031 (R05910, EC 2.4.1.102). Catalysed by beta-1,3-galactosyl-O-glycosyl-glycoprotein beta-1,6-N-acetylglucosaminyltransferase: GCNT1.

## Further reactions
- Tn antigen => Sialyl-Tn antigen. CMP-N-acetylneuraminate + Tn antigen <=> CMP + Sialyl-Tn antigen (R05911, EC 2.4.3.3). Catalysed by alpha-N-acetylgalactosaminide alpha-2,6-sialyltransferase (sialyltransferase 7A): ST6GALNAC1 (113939753).
- Thomsen-Friedenreich antigen => Sialyl T antigen. CMP-N-acetylneuraminate + Thomsen-Friedenreich antigen <=> CMP + Sialyl T antigen (R05913, EC 2.4.3.4). Catalysed by beta-galactoside alpha-2,3-sialyltransferase (sialyltransferase 4A): ST3GAL1 (113931017); beta-galactoside alpha-2,3-sialyltransferase (sialyltransferase 4B): ST3GAL2 (113936644).
- Sialyl T antigen => (Gal)1 (GalNAc)1 (Neu5Ac)2 (Ser/Thr)1. CMP-N-acetylneuraminate + Sialyl T antigen <=> CMP + G00027 (R05914, EC 2.4.3.3, 2.4.3.7). Catalysed by N-acetylgalactosaminide alpha-2,6-sialyltransferase (sialyltransferase 7C): ST6GALNAC3 (113910417); N-acetylgalactosaminide alpha-2,6-sialyltransferase (sialyltransferase 7D): ST6GALNAC4 (113935149); alpha-N-acetylgalactosaminide alpha-2,6-sialyltransferase (sialyltransferase 7A): ST6GALNAC1; alpha-N-acetylgalactosaminide alpha-2,6-sialyltransferase (sialyltransferase 7B): ST6GALNAC2 (113939380).
- Thomsen-Friedenreich antigen => (Gal)1 (GalNAc)1 (Neu5Ac)1 (Ser/Thr)1. CMP-N-acetylneuraminate + Thomsen-Friedenreich antigen <=> CMP + G10794 (R12704, EC 2.4.3.3). Catalysed by alpha-N-acetylgalactosaminide alpha-2,6-sialyltransferase (sialyltransferase 7A): ST6GALNAC1; alpha-N-acetylgalactosaminide alpha-2,6-sialyltransferase (sialyltransferase 7B): ST6GALNAC2.
- Thomsen-Friedenreich antigen => (Gal)1 (GalNAc)1 (GlcNAc)1 (Ser/Thr)1. UDP-N-acetyl-D-glucosamine + Thomsen-Friedenreich antigen <=> UDP + G13153 (R12705). Catalysed by beta-1,3-N-acetylglucosaminyltransferase 3: B3GNT3 (113917507).
- (GalNAc)1 (GlcNAc)1 (Ser/Thr)1 => (Gal)1 (GalNAc)1 (GlcNAc)1 (Ser/Thr)1. UDP-D-galactose + G00031 <=> UDP + G00032 (R07628, EC 2.4.1.-). Catalysed by beta-1,4-galactosyltransferase 5: B4GALT5 (113937254).

## Modules complete in this genome
- O-glycan biosynthesis, mucin type core (M00056)
